Type III secretion system in Bacillus anthracis Ames

Genome GCF_000007845.1 (Bacilli); 4 of 37 orthologous groups present.

- MltE, Lytic murein transglycosylase or regulatory protein (may contain LysM/invasin domain), includes type III secretion system proteins IagB/IpgF/YsaH (COG0741): BA_RS08330 (WP_000960068.1, 261 aa)
- SctN, Flagellar biosynthesis/Type III secretion system ATPase FliI/YscN/InvC/EscN, SctN family (COG1157): BA_RS08240 (WP_001080947.1, 434 aa)
- SctQ, Flagellar biosynthesis/Type III secretion system protein FliN/YscQ/SpaO/HrcQ, SctQ family (COG1886): BA_RS08150 (WP_001115024.1, 546 aa), BA_RS08345 (WP_000680009.1, 119 aa)
- YopM, Type III secretion system effector YopM, contains leucine-rich repeats (COG4886): BA_RS02960 (WP_000959117.1, 1070 aa)
Not found in this genome: FlgN (COG3418), LcrH (COG6021), LcrQ (COG6030), SctA (COG6009), SctB (COG6010), SctD (COG6011), SctE (COG5613), SctF (COG6012), SctG (COG3126), SctI (COG6013), SctJ (COG4669), SctK (COG6014), SctL (COG1317), SctO (COG6015), SctP (COG6016), SctR (COG4790), SctS (COG4794), SctT (COG4791), SctU (COG4792), SctV (COG4789), SctW (COG6017), SycN (COG6023), TyeA (COG6024), YlqH (COG2257), YopE (COG6025), YopH (COG5599), YopP (COG6026), YopR (COG6028), YopT (COG6029), YscB (COG6020), YscE (COG6019), YscG (COG6018), YscX (COG6022)
